Fatty acid degradation - Actinobacillus arthritidis
KEGG pathway aart00071
Organism: Actinobacillus arthritidis (Prokaryotes > Bacteria > other Gammaproteobacteria > Actinobacillus)
Projected from a reference pathway through KEGG orthologs, so not all of it need apply to this organism.
Class: Metabolism > Lipid metabolism

Reactions
  trans-Hexadec-2-enoyl-CoA <=> (S)-3-Hydroxyhexadecanoyl-CoA. (S)-3-Hydroxyhexadecanoyl-CoA <=> trans-Hexadec-2-enoyl-CoA + H2O (R04738, EC 4.2.1.17). Catalysed by 3-hydroxyacyl-CoA dehydrogenase / enoyl-CoA hydratase / 3-hydroxybutyryl-CoA epimerase: NYR89_02660.
  (S)-3-Hydroxyhexadecanoyl-CoA <=> 3-Oxopalmitoyl-CoA. (S)-3-Hydroxyhexadecanoyl-CoA + NAD+ <=> 3-Oxopalmitoyl-CoA + NADH + H+ (R04737, EC 1.1.1.35). Catalysed by 3-hydroxyacyl-CoA dehydrogenase / enoyl-CoA hydratase / 3-hydroxybutyryl-CoA epimerase: NYR89_02660.
  trans-Tetradec-2-enoyl-CoA <=> (S)-3-Hydroxytetradecanoyl-CoA. (S)-3-Hydroxytetradecanoyl-CoA <=> trans-Tetradec-2-enoyl-CoA + H2O (R04740, EC 4.2.1.17). Catalysed by 3-hydroxyacyl-CoA dehydrogenase / enoyl-CoA hydratase / 3-hydroxybutyryl-CoA epimerase: NYR89_02660.
  (S)-3-Hydroxytetradecanoyl-CoA <=> 3-Oxotetradecanoyl-CoA. (S)-3-Hydroxytetradecanoyl-CoA + NAD+ <=> 3-Oxotetradecanoyl-CoA + NADH (R04739, EC 1.1.1.35). Catalysed by 3-hydroxyacyl-CoA dehydrogenase / enoyl-CoA hydratase / 3-hydroxybutyryl-CoA epimerase: NYR89_02660.
  2-trans-Dodecenoyl-CoA <=> (S)-3-Hydroxydodecanoyl-CoA. (S)-3-Hydroxydodecanoyl-CoA <=> 2-trans-Dodecenoyl-CoA + H2O (R04170, EC 4.2.1.17). Catalysed by 3-hydroxyacyl-CoA dehydrogenase / enoyl-CoA hydratase / 3-hydroxybutyryl-CoA epimerase: NYR89_02660.
  (S)-3-Hydroxydodecanoyl-CoA <=> 3-Oxododecanoyl-CoA. (S)-3-Hydroxydodecanoyl-CoA + NAD+ <=> 3-Oxododecanoyl-CoA + NADH + H+ (R04741, EC 1.1.1.35). Catalysed by 3-hydroxyacyl-CoA dehydrogenase / enoyl-CoA hydratase / 3-hydroxybutyryl-CoA epimerase: NYR89_02660.
  trans-Dec-2-enoyl-CoA <=> (S)-Hydroxydecanoyl-CoA. (S)-Hydroxydecanoyl-CoA <=> trans-Dec-2-enoyl-CoA + H2O (R04744, EC 4.2.1.17). Catalysed by 3-hydroxyacyl-CoA dehydrogenase / enoyl-CoA hydratase / 3-hydroxybutyryl-CoA epimerase: NYR89_02660.
  trans-Oct-2-enoyl-CoA <=> (S)-3-Hydroxyoctanoyl-CoA. (S)-3-Hydroxyoctanoyl-CoA <=> trans-Oct-2-enoyl-CoA + H2O (R04746, EC 4.2.1.17). Catalysed by 3-hydroxyacyl-CoA dehydrogenase / enoyl-CoA hydratase / 3-hydroxybutyryl-CoA epimerase: NYR89_02660.
  (S)-3-Hydroxyoctanoyl-CoA <=> 3-Oxooctanoyl-CoA. (S)-3-Hydroxyoctanoyl-CoA + NAD+ <=> 3-Oxooctanoyl-CoA + NADH + H+ (R04745, EC 1.1.1.35). Catalysed by 3-hydroxyacyl-CoA dehydrogenase / enoyl-CoA hydratase / 3-hydroxybutyryl-CoA epimerase: NYR89_02660.
  trans-Hex-2-enoyl-CoA <=> (S)-Hydroxyhexanoyl-CoA. (S)-Hydroxyhexanoyl-CoA <=> trans-Hex-2-enoyl-CoA + H2O (R04749, EC 4.2.1.17). Catalysed by 3-hydroxyacyl-CoA dehydrogenase / enoyl-CoA hydratase / 3-hydroxybutyryl-CoA epimerase: NYR89_02660.
  (S)-Hydroxyhexanoyl-CoA <=> 3-Oxohexanoyl-CoA. (S)-Hydroxyhexanoyl-CoA + NAD+ <=> 3-Oxohexanoyl-CoA + NADH + H+ (R04748, EC 1.1.1.35). Catalysed by 3-hydroxyacyl-CoA dehydrogenase / enoyl-CoA hydratase / 3-hydroxybutyryl-CoA epimerase: NYR89_02660.
  Crotonoyl-CoA <=> (S)-3-Hydroxybutanoyl-CoA. (S)-3-Hydroxybutanoyl-CoA <=> Crotonoyl-CoA + H2O (R03026, EC 4.2.1.17). Catalysed by 3-hydroxyacyl-CoA dehydrogenase / enoyl-CoA hydratase / 3-hydroxybutyryl-CoA epimerase: NYR89_02660.
  (S)-3-Hydroxybutanoyl-CoA <=> Acetoacetyl-CoA. (S)-3-Hydroxybutanoyl-CoA + NAD+ <=> Acetoacetyl-CoA + NADH + H+ (R01975, EC 1.1.1.35). Catalysed by 3-hydroxyacyl-CoA dehydrogenase / enoyl-CoA hydratase / 3-hydroxybutyryl-CoA epimerase: NYR89_02660.
  Hexadecanoic acid <=> Palmitoyl-CoA. ATP + Hexadecanoic acid + CoA <=> AMP + Palmitoyl-CoA + Diphosphate (R01280, EC 6.2.1.3). Catalysed by long-chain-fatty-acid---CoA ligase: fadD (NYR89_04865).
  (S)-3-Hydroxybutanoyl-CoA <=> (R)-3-Hydroxybutanoyl-CoA (R03276, EC 5.1.2.3). Catalysed by 3-hydroxyacyl-CoA dehydrogenase / enoyl-CoA hydratase / 3-hydroxybutyryl-CoA epimerase: NYR89_02660.
  Primary alcohol <=> Aldehyde. Primary alcohol + NAD+ <=> Aldehyde + NADH + H+ (R00623, EC 1.1.1.1). Catalysed by S-(hydroxymethyl)glutathione dehydrogenase / alcohol dehydrogenase: NYR89_06175.
  Aldehyde <=> Fatty acid. Aldehyde + NAD+ + H2O <=> Fatty acid + NADH + H+ (R00631, EC 1.2.1.3). Catalysed by aldehyde dehydrogenase (NAD+): NYR89_07065.

Modules complete in this genome
  beta-Oxidation, acyl-CoA synthesis (M00086)
